MapMan bin: Vesicle trafficking > post-Golgi trafficking > vesicle tethering > GARP/EARP complexes > EARP-specific component Syndetin-like
Species: Tarenaya hassleriana
Database: MapMan bin assignment (PLAZA 5.0)
Identifier: 22.3.4.8.5
Parent bin: Vesicle trafficking > post-Golgi trafficking > vesicle tethering > GARP/EARP complexes

Genes assigned to this bin (2):
- THA.LOC104800567
- THA.LOC104826398
